Coenzyme A biosynthesis in Natronorubrum thiooxidans

Class: Cofactor biosynthesis. Proteins placed by automatic annotation (unreviewed entries).

Sub-pathway: CoA from (R)-pantothenate
Step 3 of 5: phosphopantothenoylcysteine decarboxylase (EC 4.1.1.36); phosphopantothenate--cysteine ligase (CTP) (EC 6.3.2.5). Genes: coaBC (SAMN05421752_10678, A0A1N7F8R7)
  N-[(R)-4-phosphopantothenoyl]-L-cysteine + H(+) = (R)-4'-phosphopantetheine + CO2 [RHEA:16793]
  (R)-4'-phosphopantothenate + L-cysteine + CTP = N-[(R)-4-phosphopantothenoyl]-L-cysteine + CMP + diphosphate + H(+) [RHEA:19397]

Not placed at a step:
Member: 3-methyl-2-oxobutanoate hydroxymethyltransferase (EC 2.1.2.11). Genes: panB (SAMN05421752_101139, A0A1N7C5V6)
  (6R)-5,10-methylene-5,6,7,8-tetrahydrofolate + 3-methyl-2-oxobutanoate + H2O = 2-dehydropantoate + (6S)-5,6,7,8-tetrahydrofolate [RHEA:11824]
Member: 2-dehydropantoate 2-reductase (EC 1.1.1.169). Genes: SAMN05421752_105124 (A0A1N7EWJ3)
  (R)-pantoate + NADP(+) = 2-dehydropantoate + NADPH + H(+) [RHEA:16233]
  (R)-pantoate + NAD(+) = 2-dehydropantoate + NADH + H(+) [RHEA:61292]
Member: aspartate 1-decarboxylase (EC 4.1.1.11). Genes: mfnA (SAMN05421752_10626, A0A1N7F6L4)
  L-aspartate + H(+) = beta-alanine + CO2 [RHEA:19497]
Member: 4-phosphopantoate--beta-alanine ligase (EC 6.3.2.36). Genes: SAMN05421752_101376 (A0A1N7CI48)
  (R)-4-phosphopantoate + beta-alanine + ATP = (R)-4'-phosphopantothenate + AMP + diphosphate + H(+) [RHEA:27930]
Member: pantoate kinase (EC 2.7.1.169). Genes: SAMN05421752_101381 (A0A1N7CI52)
  (R)-pantoate + ATP = (R)-4-phosphopantoate + ADP + H(+) [RHEA:28246]
Member: GTP-dependent dephospho-CoA kinase (EC 2.7.1.237). Genes: SAMN05421752_101438 (A0A1N7CLT7)
  3'-dephospho-CoA + GTP = GDP + CoA + H(+) [RHEA:61156]
